Pathway: Valine, leucine and isoleucine degradation - Eubacterium eligens
KEGG pathway eel00280
Organism: Eubacterium eligens (Prokaryotes > Bacteria > Clostridia > Lachnospira)
Projected from a reference pathway through KEGG orthologs, so not all of it need apply to this organism.
Class: Metabolism > Amino acid metabolism

Reactions
L-Leucine <=> 4-Methyl-2-oxopentanoate. L-Leucine + 2-Oxoglutarate <=> 4-Methyl-2-oxopentanoate + L-Glutamate (R01090, EC 2.6.1.42). Catalysed by branched-chain amino acid aminotransferase: EUBELI_01912.
(S)-Methylmalonate semialdehyde => Methylmalonate. (S)-Methylmalonate semialdehyde + NAD+ + H2O <=> Methylmalonate + NADH + H+ (R03869, EC 1.2.1.3). Catalysed by aldehyde dehydrogenase (NAD+): EUBELI_00427.
L-Valine <=> 3-Methyl-2-oxobutanoic acid. L-Valine + 2-Oxoglutarate <=> 3-Methyl-2-oxobutanoic acid + L-Glutamate (R01214, EC 2.6.1.42). Catalysed by branched-chain amino acid aminotransferase: EUBELI_01912.
L-Isoleucine <=> (S)-3-Methyl-2-oxopentanoic acid. L-Isoleucine + 2-Oxoglutarate <=> (S)-3-Methyl-2-oxopentanoic acid + L-Glutamate (R02199, EC 2.6.1.42). Catalysed by branched-chain amino acid aminotransferase: EUBELI_01912.

Compounds on the reference map, across all species
Acetyl-CoA; Thiamin diphosphate; Succinyl-CoA; Propanoyl-CoA; L-Leucine; 3-Methyl-2-oxobutanoic acid; Acetoacetate; L-Valine; 4-Methyl-2-oxopentanoate; Acetoacetyl-CoA; 2-Methyl-3-oxopropanoate; (S)-3-Hydroxy-3-methylglutaryl-CoA; L-Isoleucine; 2-Methylpropanoyl-CoA; (S)-3-Methyl-2-oxopentanoic acid; (S)-Methylmalonyl-CoA; (R)-3-Amino-2-methylpropanoate; (R)-Methylmalonyl-CoA; Methylmalonate; 3-Methylbutanoyl-CoA; 3-Methylcrotonyl-CoA; 3-Methylglutaconyl-CoA; L-3-Aminoisobutanoate; 2-Methylacetoacetyl-CoA; 2-Methylbut-2-enoyl-CoA; 2-Methylprop-2-enoyl-CoA; (2S,3S)-3-Hydroxy-2-methylbutanoyl-CoA; Branched chain fatty acid; 3-Hydroxyisovaleryl-CoA; (S)-3-Hydroxyisobutyryl-CoA; (S)-3-Hydroxyisobutyrate; (S)-Methylmalonate semialdehyde; Enzyme N6-(lipoyl)lysine; Enzyme N6-(dihydrolipoyl)lysine; 3-Methyl-1-hydroxybutyl-ThPP; [Dihydrolipoyllysine-residue (2-methylpropanoyl)transferase] S-(3-methylbutanoyl)dihydrolipoyllysine; 2-Methyl-1-hydroxypropyl-ThPP; [Dihydrolipoyllysine-residue (2-methylpropanoyl)transferase] S-(2-methylpropanoyl)dihydrolipoyllysine; 2-Methyl-1-hydroxybutyl-ThPP; [Dihydrolipoyllysine-residue (2-methylpropanoyl)transferase] S-(2-methylbutanoyl)dihydrolipoyllysine; (S)-2-Methylbutanoyl-CoA; 3-Hydroxyisovalerate

Related pathways
Citrate cycle (TCA cycle); Pyrimidine metabolism; Valine, leucine and isoleucine biosynthesis; Propanoate metabolism; Terpenoid backbone biosynthesis
